Migut.D01611 targets
Mimulus guttatus, PlantRegMap

Method: promoter motif matches that lie in conserved elements or pass the FunTFBS conservation filter

Targets with a functional binding site (FunTFBS) (48):
Migut.D00949 Migut.O00509 Migut.G01035 Migut.B01490 Migut.A00648 Migut.G00627 Migut.B00588 Migut.N02683 Migut.H00098 Migut.M01155 Migut.L01076 Migut.J00720 Migut.E01023 Migut.C01110 Migut.F01686 Migut.B00285 Migut.H01858 Migut.B00615 Migut.A00550 Migut.O00223 Migut.H00822 Migut.D00127 Migut.H00275 Migut.B00680 Migut.G00350
Migut.B01332 Migut.J01523 Migut.N01705 Migut.N02082 Migut.N01457 Migut.L01632 Migut.J01471 Migut.G01018 Migut.E00361 Migut.F01276 Migut.E01478 Migut.J00708 Migut.E00347 Migut.H00653 Migut.L01650 Migut.J00606 Migut.J01445 Migut.G00594 Migut.A00510 Migut.J00536 Migut.M00815 Migut.M01633 Migut.F01390

Targets with a motif in a conserved element (150):
Migut.A00035, Migut.A00086, Migut.A00095, Migut.A00141, Migut.A00197, Migut.A00198, Migut.A00311, Migut.A00484, Migut.A00485, Migut.A00502, Migut.A00686, Migut.A00731, Migut.A00783, Migut.A01025, Migut.A01051, Migut.A01060, Migut.A01221, Migut.A01228, Migut.A01237, Migut.B00198, Migut.B00347, Migut.B00405, Migut.B00521, Migut.B00755, Migut.B00951,
Migut.B01075, Migut.B01682, Migut.B01797, Migut.C00542, Migut.C00634, Migut.C00635, Migut.C00636, Migut.C00778, Migut.C00814, Migut.C00854, Migut.C01093, Migut.C01357, Migut.C01358, Migut.D00308, Migut.D00321, Migut.D00420, Migut.D00641, Migut.D01150, Migut.D01263, Migut.D01379, Migut.D01399, Migut.D01400, Migut.D02455, Migut.E00003, Migut.E00127,
Migut.E00310, Migut.E01127, Migut.E01324, Migut.E01381, Migut.E01577, Migut.F00247, Migut.F00690, Migut.F00779, Migut.F00821, Migut.F00823, Migut.F00969, Migut.F01053, Migut.F01056, Migut.F01240, Migut.F01266, Migut.F01540, Migut.G00088, Migut.G00572, Migut.G00808, Migut.H00363, Migut.H00409, Migut.H00410, Migut.H00576, Migut.H00628, Migut.H00629,
Migut.H00633, Migut.H00863, Migut.H00864, Migut.H00982, Migut.H01205, Migut.H01700, Migut.H02195, Migut.I00030, Migut.I00079, Migut.I00218, Migut.I00363, Migut.I00553, Migut.I00656, Migut.I00959, Migut.I01135, Migut.J00426, Migut.J00430, Migut.J00569, Migut.J00637, Migut.J01101, Migut.J01127, Migut.J01521, Migut.J01698, Migut.J01845, Migut.K00053,
Migut.K00057, Migut.K00361, Migut.K00424, Migut.K00608, Migut.K00721, Migut.K01185, Migut.L00414, Migut.L00521, Migut.L01015, Migut.L01044, Migut.L01380, Migut.L01382, Migut.L01467, Migut.L01476, Migut.L01615, Migut.L01667, Migut.L01743, Migut.L01916, Migut.L02028, Migut.M00192, Migut.M00246, Migut.M00503, Migut.M00711, Migut.M00975, Migut.M01213,
Migut.M01332, Migut.M01343, Migut.M01529, Migut.M01726, Migut.M01739, Migut.M01763, Migut.M01857, Migut.N00029, Migut.N00177, Migut.N00772, Migut.N00901, Migut.N01042, Migut.N01086, Migut.N01276, Migut.N01374, Migut.N01493, Migut.N01528, Migut.N01670, Migut.N01962, Migut.N02089, Migut.N02619, Migut.N02679, Migut.N02961, Migut.N03175, Migut.N03272
